Organism: Flavipsychrobacter stenotrophus. Proteins placed by automatic annotation (unreviewed entries).

Sub-pathway: FMN from riboflavin (ATP route)
Step 1 of 1: riboflavin kinase (EC 2.7.1.26); FAD synthase (EC 2.7.7.2). Genes: CJD36_021730 (A0A2S7SPR9)
  riboflavin + ATP = FMN + ADP + H(+) [RHEA:14357]
  FMN + ATP + H(+) = FAD + diphosphate [RHEA:17237]

Pathway: FMN biosynthesis (cofactor biosynthesis) in Flavipsychrobacter stenotrophus.
